Peptidoglycan biosynthesis in Bacillus hominis
Subsystem of 2817478.3 (emmamglass/ProbioticsAndWomensHealth), a genome-scale metabolic model of Bacillus hominis. It holds 6 reactions and 21 genes.
The model file names no subsystems; reactions are grouped by the subsystem or pathway that their identifiers have in BiGG, VMH, KEGG or MetaCyc, so a group may be only a fragment of its pathway.
The model names genes by KEGG entries, such as nmk:CHR53_11135. These are probably homologs, not this organism's own genes.

- Bactoprenyl diphosphate + H2O -> Phosphate + 2 H+ + Undecaprenylphosphate in the cytosol. Undecaprenyl-diphosphate phosphohydrolase (EC 3.6.1.27), encoded by nmk:CHR53_11135 or pbut:DTO10_18315 or bce:BC4755 or bwe:BcerKBAB4_2489 or bce:BC0677 or bmyo:BG05_194 or lfu:HR49_02420 or btro:FJR70_05920 or bmyo:BG05_3383 or bwe:BcerKBAB4_1305.
- Undecaprenylphosphate + UDPMurAc(oyl-L-Ala-D-gamma-Glu-L-Lys-D-Ala-D-Ala) <-> MurAc(oyl-L-Ala-D-gamma-Glu-L-Lys-D-Ala-D-Ala)-diphospho- undecaprenol + UMP in the cytosol. Udpmurac(Oyl-L-Ala-D-Gamma-Glu-L-Lys-D-Ala-D-Ala):Undecaprenyl-Phosphate Phospho-N-Acetylmuramoyl-Pentapeptide-Transferase (EC 2.7.8.13), encoded by bwe:BcerKBAB4_3740.
- UDP-N-acetylmuramoyl-L-alanyl-D-glutamyl-6-carboxy-L-lysyl-D-alanyl- D-alanine + Undecaprenylphosphate <-> UMP + Undecaprenyl-diphospho-N-acetylmuramoyl-L-alanyl-D-glutamyl-meso-2-6-diaminopimeloyl-D-alanyl-D-alanine in the cytosol. Udp-N-Acetylmuramoyl-L-Alanyl-Gamma-D-Glutamyl-Meso-2,6-Diaminopimeloyl-D-Alanyl-D-Alanine:Undecaprenyl-Phosphate Phospho-N-Acetylmuramoyl-Pentapeptide-Transferase (EC 2.7.8.13), encoded by bwe:BcerKBAB4_3740.
- Undecaprenyl-diphospho-N-acetylmuramoyl-L-alanyl-D-glutamyl-meso-2-6-diaminopimeloyl-D-alanyl-D-alanine + UDP-N-acetylglucosamine <-> Undecaprenyl-diphospho-N-acetylmuramoyl--N-acetylglucosamine-L-ala-D-glu-meso-2-6-diaminopimeloyl-D-ala-D-ala + UDP in the cytosol. Udp-N-Acetyl-D-Glucosamine:Undecaprenyl-Diphospho-N-Acetylmuramoyl-L-Alanyl-Gamma-D-Glutamyl-Meso-2,6-Diaminopimeloyl-D-Alanyl-D-Alanine 4-Beta-N-Acetylglucosaminlytransferase (EC 2.4.1.227), encoded by bwe:BcerKBAB4_4107 or lxy:O159_16300 or bwe:BcerKBAB4_3737.
- MurAc(oyl-L-Ala-D-gamma-Glu-L-Lys-D-Ala-D-Ala)-diphospho- undecaprenol + UDP-N-acetylglucosamine <-> Undecaprenyl-diphospho-N-acetylmuramoyl-(N-acetylglucosamine)-L-alanyl-gamma-D-glutamyl-L-lysyl-D-alanyl-D-alanine + UDP in the cytosol. Udp-N-Acetyl-D-Glucosamine:N-Acetyl-Alpha-D-Muramyl(Oyl-L-Ala-Gamma-D-Glu-L-Lys-D-Ala-D-Ala)-Diphosphoundecaprenol 4-Beta-N-Acetylglucosaminlytransferase (EC 2.4.1.227), encoded by bwe:BcerKBAB4_4107 or lxy:O159_16300 or bwe:BcerKBAB4_3737.
- UDP-N-acetylmuramoyl-L-alanyl-D-glutamyl-L-lysine + ATP + Ala-Ala <-> UDP-N-acetylmuramoyl-L-alanyl-D-glutamyl-L-lysyl-D-alanyl-D-alanine + ADP + Phosphate + H+ in the cytosol. Udp-N-Acetylmuramoyl-L-Alanyl-D-Glutamyl-L-Lysine:Alanyl-D-Alanine Ligase (Adp-Forming) (EC 6.3.2.10), encoded by lgy:T479_09385 or lys:LBYS11_08350 or hmo:HM1_1592 or slac:SKTS_14590 or bww:bwei_5497 or dsf:UWK_01734 or halk:CUU95_12670.